# Lipid metabolism > glycerolipid biosynthesis > phosphatidylethanolamine > mitochondrial phosphatidylserine decarboxylation pathway > membrane juxtaposition-dependent route

Organism: Trifolium pratense
Source: MapMan bin assignment (PLAZA 5.0)

Lipid metabolism > glycerolipid biosynthesis > phosphatidylethanolamine > mitochondrial phosphatidylserine decarboxylation pathway > membrane juxtaposition-dependent route > MICOS complex (3):
TPR.G25514, TPR.G2186, TPR.G16394

Identifier: 5.2.4.3.2
Parent bin: Lipid metabolism > glycerolipid biosynthesis > phosphatidylethanolamine > mitochondrial phosphatidylserine decarboxylation pathway
Child terms with annotated genes: Lipid metabolism > glycerolipid biosynthesis > phosphatidylethanolamine > mitochondrial phosphatidylserine decarboxylation pathway > membrane juxtaposition-dependent route > MICOS complex (3)
